FBXL5: predicted functional interactions
Reactome functional interaction network. Organism: Homo sapiens.

FBXL5 has a predicted functional interaction (classifier score) with HERC2 (0.91), SMURF1 (0.89).